MapMan bin: Enzyme classification > EC_1 oxidoreductases > EC_1.17 oxidoreductase acting on CH or CH2 group
Species: Ananas comosus
Database: MapMan bin assignment (PLAZA 5.0)
Identifier: 50.1.16
Parent bin: Enzyme classification > EC_1 oxidoreductases

Genes assigned to this bin (1):
- LOC109710449 (formate dehydrogenase 1, mitochondrial)
